Organism: Punica granatum
Source: MapMan bin assignment (PLAZA 5.0)

Genes assigned to this bin (1):
- PGR142G0930

MapMan bin: RNA biosynthesis > organelle machinery > RNA polymerase activities > plastid-encoded RNA polymerase (PEP) complex > essential co-factor components > component PAP4/FSD3
Identifier: 15.6.1.2.2.4
Parent bin: RNA biosynthesis > organelle machinery > RNA polymerase activities > plastid-encoded RNA polymerase (PEP) complex > essential co-factor components
